A KEGG organism pathway
Organism: Halopiger xanaduensis (Prokaryotes > Archaea > Methanobacteriota > Halopiger)
Genes are placed on KEGG's reference pathway by orthology. The organism may not use every step.

[Reactions]
- 3-[(3aS,4S,5R,7aS)-5-Hydroxy-7a-methyl-1-oxooctahydro-1H-inden-4-yl]-3-oxopropanoyl-CoA => Acetyl-CoA + (3aS,4S,5R,7aS)-5-Hydroxy-7a-methyl-1-oxooctahydro-1H-indene-4-carboxyl-CoA. 3-[(3aS,4S,5R,7aS)-5-Hydroxy-7a-methyl-1-oxooctahydro-1H-inden-4-yl]-3-oxopropanoyl-CoA + CoA <=> (3aS,4S,5R,7aS)-5-Hydroxy-7a-methyl-1-oxooctahydro-1H-indene-4-carboxyl-CoA + Acetyl-CoA (R13479, EC 2.3.1.16). Catalysed by acetyl-CoA acyltransferase: Halxa_1757.
- 9-Carboxy-6-methyl-3,7-dioxononanoyl-CoA => Acetyl-CoA + 7-Carboxy-4-methyl-5-oxoheptanoyl-CoA. 9-Carboxy-6-methyl-3,7-dioxononanoyl-CoA + CoA <=> 7-Carboxy-4-methyl-5-oxoheptanoyl-CoA + Acetyl-CoA (R13483, EC 2.3.1.16). Catalysed by acetyl-CoA acyltransferase: Halxa_1757.
- 3,24-Dioxocholest-4-en-26-oyl-CoA => Propanoyl-CoA + 3-Oxochol-4-en-24-oyl-CoA. 3,24-Dioxocholest-4-en-26-oyl-CoA + CoA <=> 3-Oxochol-4-en-24-oyl-CoA + Propanoyl-CoA (R13467, EC 2.3.1.16). Catalysed by acetyl-CoA acyltransferase: Halxa_1757.
- 3,22-Dioxochol-4-en-24-oyl-CoA => Acetyl-CoA + 3-Oxopregnene-20-carboxyl-CoA. 3,22-Dioxochol-4-en-24-oyl-CoA + CoA <=> 3-Oxopregnene-20-carboxyl-CoA + Acetyl-CoA (R13471, EC 2.3.1.16). Catalysed by acetyl-CoA acyltransferase: Halxa_1757.

The pathway described above: Steroid degradation - Halopiger xanaduensis
KEGG pathway hxa00984
Class: Metabolism > Xenobiotics biodegradation and metabolism
